Organism: Agarivorans gilvus WH0801, genome GCF_001420915.1 (Gammaproteobacteria); 8 of 8 orthologous groups of one pathway present.

- PlsB, Glycerol-3-phosphate O-acyltransferase (COG2937; EC 2.3.1.15): AR383_RS14870 (WP_055735065.1, 797 aa)
- PlsC, 1-acyl-sn-glycerol-3-phosphate acyltransferase (COG0204; EC 2.3.1.51): AR383_RS12515 (WP_055733442.1, 299 aa), AR383_RS12620 (WP_055733459.1, 373 aa), AR383_RS16805 (WP_055734172.1, 256 aa), AR383_RS17190 (WP_055734242.1, 252 aa), AR383_RS17600 (WP_055734313.1, 245 aa)
- CdsA, CDP-diglyceride synthetase (COG0575; EC 2.7.7.41): AR383_RS21035 (WP_055734911.1, 280 aa)
- Cls, Phosphatidylserine/phosphatidylglycerophosphate/cardiolipin synthase (COG1502; EC 2.7.8.8): AR383_RS01385 (WP_055731512.1, 311 aa), AR383_RS01390 (WP_157051621.1, 199 aa), AR383_RS11100 (WP_055733200.1, 482 aa), AR383_RS12965 (WP_055733512.1, 449 aa), AR383_RS18860 (WP_055734530.1, 492 aa)
- Psd, Phosphatidylserine decarboxylase (COG0688; EC 4.1.1.65): AR383_RS15845 (WP_055734009.1, 283 aa)
- PgsA, Phosphatidylglycerophosphate synthase (COG0558; EC 2.7.8.5): AR383_RS01020 (WP_055731446.1, 205 aa), AR383_RS03210 (WP_198150232.1, 184 aa)
- PgpA, Phosphatidylglycerophosphatase A (COG1267; EC 3.1.3.27): AR383_RS06575 (WP_055732412.1, 159 aa)
- PgpB, Membrane-associated phospholipid phosphatase (COG0671; EC 3.1.3.27): AR383_RS09210 (WP_055732866.1, 162 aa)

Pathway or system: Phospholipid biosynthesis.
